EMBL GEMs Deinococcus wulumuqiensis R13: Murein Recycling
Organism: Deinococcus wulumuqiensis R13
27 reactions and 9 genes.
The model file names no subsystems; reactions are grouped by the subsystem or pathway that their identifiers have in BiGG, VMH, KEGG or MetaCyc, so a group may be only a fragment of its pathway.

- H2O + Two disacharide linked murein units, pentapeptide crosslinked tetrapeptide (A2pm->D-ala) (middle of chain) → Two linked disacharide pentapeptide and tetrapeptide murein units (uncrosslinked, middle of chain) in the periplasm. Murein D,D-endopeptidase (murein5px4p) (periplasm), encoded by WP_025567306.1.
- H2O + Three disacharide linked murein units (tetrapeptide crosslinked tetrapeptide (A2pm->D-ala) & tetrapeptide corsslinked tetrapeptide (A2pm->D-ala)) (middle of chain) → Three disacharide linked murein units (tetrapeptide crosslinked tetrapeptide (A2pm->D-ala), one uncrosslinked tetrapaptide) (middle of chain) in the periplasm. Murein D,D-endopeptidase (murein4px4px4p) (periplasm), encoded by WP_025567306.1.
- Three disacharide linked murein units (tetrapeptide crosslinked tetrapeptide (A2pm->D-ala), one uncrosslinked tetrapaptide) (middle of chain) → N-Acetyl-D-glucosamine(anhydrous)N-Acetylmuramyl-tetrapeptide + Two disacharide linked murein units, tetrapeptide corsslinked tetrapeptide (A2pm->D-ala) (middle of chain) in the periplasm. Murein lytic transglycosylase (murein4px4p4p) (periplasm), encoded by WP_017869021.1.
- N-Acetyl-D-glucosamine(anhydrous)N-Acetylmuramyl-tetrapeptide + H2O → L-alanine-D-glutamate-meso-2,6-diaminoheptanedioate-D-alanine + N-Acetyl-D-glucosamine(anhydrous)N-Acetylmuramic acid in the periplasm. N-Acetyl-D-glucosamine(anhydrous)N-Acetylmuramyl-tetrapeptide amidase (periplasm), encoded by WP_025566572.1.
- ATP [cytosol] + H2O [cytosol] + L-alanine-D-glutamate-meso-2,6-diaminoheptanedioate-D-alanine [periplasm] → L-alanine-D-glutamate-meso-2,6-diaminoheptanedioate-D-alanine [cytosol] + ADP [cytosol] + H+ [cytosol] + Phosphate [cytosol]. Tetrapeptide (LalaDgluMdapDala) transport via ABC system (periplasm), no gene assigned.
- L-alanine-D-glutamate-meso-2,6-diaminoheptanedioate-D-alanine + H2O → L-alanine-D-glutamate-meso-2,6-diaminoheptanedioate + D-Alanine in the cytosol. Tetrapeptide L,D-carboxypeptidase, encoded by WP_017871076.1.
- L-alanine-D-glutamate-meso-2,6-diaminoheptanedioate + H2O → Meso-2,6-Diaminoheptanedioate + L-alanine-D-glutamate in the cytosol. L-alanyl-gamma-D-glutamyl-meso-diaminopimelate hydrolase, no gene assigned.
- L-alanine-D-glutamate ⇌ L-alanine-L-glutamate in the cytosol. L-alanyl-gamma-glutamate epimerase (EC 5.1.1.20), encoded by WP_017869615.1.
- L-alanine-L-glutamate + H2O → L-Alanine + L-Glutamate in the cytosol. L-alanyl-gamma-L-glutamate peptidase (EC 3.4.13.18), encoded by WP_017871175.1.
- L-alanine-D-glutamate-meso-2,6-diaminoheptanedioate + ATP + UDP-N-acetylmuramate → ADP + H+ + Phosphate + UDP-N-acetylmuramoyl-L-alanyl-D-gamma-glutamyl-meso-2,6-diaminopimelate in the cytosol. UDP-N-acetylmuramate:L-alanyl-gamma-D-glutamyl-meso-diaminopimelate ligase, no gene assigned.
- N-Acetyl-D-glucosamine(anhydrous)N-Acetylmuramyl-tetrapeptide [periplasm] + H+ [periplasm] → N-Acetyl-D-glucosamine(anhydrous)N-Acetylmuramyl-tetrapeptide [cytosol] + H+ [cytosol]. GlcNAc-anhMurNAc tetrapeptide transport in via proton symport (periplasm), no gene assigned.
- N-Acetyl-D-glucosamine(anhydrous)N-Acetylmuramyl-tetrapeptide + H2O → L-alanine-D-glutamate-meso-2,6-diaminoheptanedioate-D-alanine + N-Acetyl-D-glucosamine(anhydrous)N-Acetylmuramic acid in the cytosol. N-Acetyl-D-glucosamine(anhydrous)N-Acetylmuramyl-tetrapeptide amidase, encoded by WP_025566572.1.
- N-Acetyl-D-glucosamine(anhydrous)N-Acetylmuramic acid + H2O → N-Acetyl-D-glucosamine + 1,6-anhydrous-N-Acetylmuramate in the cytosol. N-Acetyl-D-glucosamine(anhydrous)N-Acetylmuramyl beta -1,4-N-acetylglucosaminidase, encoded by WP_017869008.1 or WP_017869103.1.
- N-Acetyl-D-glucosamine + ATP → N-Acetyl-D-glucosamine 6-phosphate + ADP + H+ in the cytosol. N-acetylglucosamine kinase (EC 2.7.1.59), no gene assigned.
- 1,6-anhydrous-N-Acetylmuramate + ATP + H2O → N-acetylmuramate 6-phosphate + ADP + H+ in the cytosol. 1,6-anhydrous-N-Acetylmuramate kinase, encoded by WP_017871728.1.
- N-Acetyl-D-glucosamine(anhydrous)N-Acetylmuramyl-tetrapeptide + H2O → D-Alanine + N-Acetyl-D-glucosamine(anhydrous)N-Acetylmuramyl-tripeptide in the cytosol. N-Acetyl-D-glucosamine(anhydrous)N-Acetylmuramyl-tetrapeptide L,D-carboxypeptidase, encoded by WP_017871076.1.
- N-Acetyl-D-glucosamine(anhydrous)N-Acetylmuramyl-tripeptide + H2O → L-alanine-D-glutamate-meso-2,6-diaminoheptanedioate + N-Acetyl-D-glucosamine(anhydrous)N-Acetylmuramic acid in the cytosol. N-Acetyl-D-glucosamine(anhydrous)N-Acetylmuramyl-tripeptide amidase, encoded by WP_025566572.1.
- N-Acetyl-D-glucosamine(anhydrous)N-Acetylmuramyl-tripeptide + H2O → N-Acetyl-D-glucosamine + 1,6-anhydrous-N-Acetylmuramyl-tripeptide in the cytosol. N-Acetyl-D-glucosamine(anhydrous)N-Acetylmuramyl-tripeptide beta -1,4-N-acetylglucosaminidase, encoded by WP_017869008.1 or WP_017869103.1.
- 1,6-anhydrous-N-Acetylmuramyl-tripeptide + H2O → L-alanine-D-glutamate-meso-2,6-diaminoheptanedioate + 1,6-anhydrous-N-Acetylmuramate in the cytosol. Anhydrous-N-Acetylmuramyl-tripeptide amidase, encoded by WP_025566572.1.
- N-Acetyl-D-glucosamine(anhydrous)N-Acetylmuramyl-tetrapeptide + H2O → N-Acetyl-D-glucosamine + 1,6-anhydrous-N-Acetylmuramyl-tetrapeptide in the cytosol. N-Acetyl-D-glucosamine(anhydrous)N-Acetylmuramyl-tetrapeptide beta -1,4-N-acetylglucosaminidase, encoded by WP_017869008.1 or WP_017869103.1.
- 1,6-anhydrous-N-Acetylmuramyl-tetrapeptide + H2O → L-alanine-D-glutamate-meso-2,6-diaminoheptanedioate-D-alanine + 1,6-anhydrous-N-Acetylmuramate in the cytosol. Anhydrous-N-Acetylmuramyl-tetrapeptide amidase, encoded by WP_025566572.1.
- 1,6-anhydrous-N-Acetylmuramyl-tetrapeptide + H2O → D-Alanine + 1,6-anhydrous-N-Acetylmuramyl-tripeptide in the cytosol. Anhydrous-N-Acetylmuramyl-tetrapeptide L,D-carboxypeptidase, encoded by WP_017871076.1.
- H2O + Two disacharide linked murein units, tetrapeptide corsslinked tetrapeptide (A2pm->D-ala) (middle of chain) → Two linked disacharide tetrapeptide murein units (uncrosslinked, middle of chain) in the periplasm. Murein D,D-endopeptidase (murein4px4p) (periplasm), encoded by WP_025567306.1.
- Two linked disacharide tetrapeptide murein units (uncrosslinked, middle of chain) → 2 N-Acetyl-D-glucosamine(anhydrous)N-Acetylmuramyl-tetrapeptide in the periplasm. Murein lytic transglycosylase (murein4p4p) (periplasm), encoded by WP_017869021.1.
- Two linked disacharide tetrapeptide and tripeptide murein units (uncrosslinked, middle of chain) → N-Acetyl-D-glucosamine(anhydrous)N-Acetylmuramyl-tripeptide + N-Acetyl-D-glucosamine(anhydrous)N-Acetylmuramyl-tetrapeptide in the periplasm. Murein lytic transglycosylase (murein4p3p) (periplasm), encoded by WP_017869021.1.
- N-Acetyl-D-glucosamine(anhydrous)N-Acetylmuramyl-tripeptide + H2O → L-alanine-D-glutamate-meso-2,6-diaminoheptanedioate + N-Acetyl-D-glucosamine(anhydrous)N-Acetylmuramic acid in the periplasm. N-Acetyl-D-glucosamine(anhydrous)N-Acetylmuramyl-tripeptide amidase (periplasm), encoded by WP_025566572.1.
- ATP [cytosol] + H2O [cytosol] + L-alanine-D-glutamate-meso-2,6-diaminoheptanedioate [periplasm] → L-alanine-D-glutamate-meso-2,6-diaminoheptanedioate [cytosol] + ADP [cytosol] + H+ [cytosol] + Phosphate [cytosol]. Tripeptide (LalaDgluMdap) transport via ABC system (periplasm), no gene assigned.